A KEGG organism pathway
Organism: Cronobacter universalis (Prokaryotes > Bacteria > Enterobacteria > Cronobacter)
The steps and any description are KEGG's general ones. This genome's genes are matched to them by orthology.

[Reaction sequence 1]
(1) Pyruvate => (S)-2-Acetolactate. (S)-2-Acetolactate + CO2 <=> 2 Pyruvate (R00226, EC 2.2.1.6). Catalysed by acetolactate synthase I/II/III large subunit: AFK65_03530, AFK65_00845, AFK65_14050; acetolactate synthase I/III small subunit: ilvH (AFK65_03535); acetolactate synthase II small subunit: ilvM (AFK65_00850).
(2) (S)-2-Acetolactate <=> 3-Hydroxy-3-methyl-2-oxobutanoic acid (R05071, EC 1.1.1.86). Catalysed by ketol-acid reductoisomerase: AFK65_00875.
(3) 3-Hydroxy-3-methyl-2-oxobutanoic acid <=> (R)-2,3-Dihydroxy-3-methylbutanoate. (R)-2,3-Dihydroxy-3-methylbutanoate + NADP+ <=> 3-Hydroxy-3-methyl-2-oxobutanoic acid + NADPH + H+ (R04440, EC 1.1.1.86). Catalysed by ketol-acid reductoisomerase: AFK65_00875.
* Alternative to steps 2-3: (S)-2-Acetolactate => (R)-2,3-Dihydroxy-3-methylbutanoate. (R)-2,3-Dihydroxy-3-methylbutanoate + NADP+ <=> (S)-2-Acetolactate + NADPH + H+ (R04439, EC 1.1.1.86). Catalysed by ketol-acid reductoisomerase: AFK65_00875.
(4) (R)-2,3-Dihydroxy-3-methylbutanoate => 3-Methyl-2-oxobutanoic acid. (R)-2,3-Dihydroxy-3-methylbutanoate <=> 3-Methyl-2-oxobutanoic acid + H2O (R04441, EC 4.2.1.9). Catalysed by dihydroxy-acid dehydratase: AFK65_00860.
(5) 3-Methyl-2-oxobutanoic acid => L-Valine. L-Valine + 2-Oxoglutarate <=> 3-Methyl-2-oxobutanoic acid + L-Glutamate (R01214, EC 2.6.1.42). Catalysed by branched-chain amino acid aminotransferase: AFK65_00855.
(6) New starting compound: 2-Oxobutanoate => (S)-2-Aceto-2-hydroxybutanoate. Pyruvate + 2-Oxobutanoate <=> (S)-2-Aceto-2-hydroxybutanoate + CO2 (R08648, EC 2.2.1.6). Catalysed by acetolactate synthase I/II/III large subunit: AFK65_03530, AFK65_00845, AFK65_14050; acetolactate synthase I/III small subunit: ilvH; acetolactate synthase II small subunit: ilvM.
(7) (S)-2-Aceto-2-hydroxybutanoate <=> (R)-3-Hydroxy-3-methyl-2-oxopentanoate (R05069, EC 1.1.1.86). Catalysed by ketol-acid reductoisomerase: AFK65_00875.
(8) (R)-3-Hydroxy-3-methyl-2-oxopentanoate <=> (R)-2,3-Dihydroxy-3-methylpentanoate. (R)-2,3-Dihydroxy-3-methylpentanoate + NADP+ <=> (R)-3-Hydroxy-3-methyl-2-oxopentanoate + NADPH + H+ (R05068, EC 1.1.1.86). Catalysed by ketol-acid reductoisomerase: AFK65_00875.
(9) (R)-2,3-Dihydroxy-3-methylpentanoate => (S)-3-Methyl-2-oxopentanoic acid. (R)-2,3-Dihydroxy-3-methylpentanoate <=> (S)-3-Methyl-2-oxopentanoic acid + H2O (R05070, EC 4.2.1.9). Catalysed by dihydroxy-acid dehydratase: AFK65_00860.
(10) (S)-3-Methyl-2-oxopentanoic acid => L-Isoleucine. L-Isoleucine + 2-Oxoglutarate <=> (S)-3-Methyl-2-oxopentanoic acid + L-Glutamate (R02199, EC 2.6.1.42). Catalysed by branched-chain amino acid aminotransferase: AFK65_00855.

[Reaction sequence 2]
(1) 3-Methyl-2-oxobutanoic acid + Acetyl-CoA => alpha-Isopropylmalate. alpha-Isopropylmalate + CoA <=> Acetyl-CoA + 3-Methyl-2-oxobutanoic acid + H2O (R01213, EC 2.3.3.13). Catalysed by 2-isopropylmalate synthase: AFK65_03520.
(2) alpha-Isopropylmalate <=> (2R,3S)-3-Isopropylmalate. alpha-Isopropylmalate <=> 2-Isopropylmaleate + H2O (R03968, EC 4.2.1.33). Catalysed by 3-isopropylmalate/(R)-2-methylmalate dehydratase large subunit: AFK65_03510; 3-isopropylmalate/(R)-2-methylmalate dehydratase small subunit: leuD (AFK65_03505). Then: (2R,3S)-3-Isopropylmalate <=> 2-Isopropylmaleate + H2O (R04001, EC 4.2.1.33). Catalysed by 3-isopropylmalate/(R)-2-methylmalate dehydratase large subunit: AFK65_03510; 3-isopropylmalate/(R)-2-methylmalate dehydratase small subunit: leuD.
(3) (2R,3S)-3-Isopropylmalate => 4-Methyl-2-oxopentanoate. (2R,3S)-3-Isopropylmalate + NAD+ <=> (2S)-2-Isopropyl-3-oxosuccinate + NADH + H+ (R04426, EC 1.1.1.85). Catalysed by 3-isopropylmalate dehydrogenase: AFK65_03515. Then: 4-Methyl-2-oxopentanoate + CO2 <=> (2S)-2-Isopropyl-3-oxosuccinate (R01652). Non-enzymatic.

[Reaction sequence 3 (genes listed for only part of it)]
(1) Pyruvate => (R)-2-Methylmalate. Reaction R07399. No gene is listed for this step.
(2) (R)-2-Methylmalate => 2-Methylmaleate. (R)-2-Methylmalate <=> 2-Methylmaleate + H2O (R03896, EC 4.2.1.35). Catalysed by 3-isopropylmalate/(R)-2-methylmalate dehydratase large subunit: AFK65_03510; 3-isopropylmalate/(R)-2-methylmalate dehydratase small subunit: leuD.
(3) 2-Methylmaleate => D-erythro-3-Methylmalate. 2-Methylmaleate + H2O <=> D-erythro-3-Methylmalate (R03898, EC 4.2.1.35). Catalysed by 3-isopropylmalate/(R)-2-methylmalate dehydratase large subunit: AFK65_03510; 3-isopropylmalate/(R)-2-methylmalate dehydratase small subunit: leuD.
(4) D-erythro-3-Methylmalate => 2-Oxobutanoate. 2-Oxobutanoate + CO2 + NADH + H+ <=> D-erythro-3-Methylmalate + NAD+ (R00994, EC 1.1.1.85). Catalysed by 3-isopropylmalate dehydrogenase: AFK65_03515.

[Further reactions]
* L-Threonine => 2-Oxobutanoate. L-Threonine <=> 2-Oxobutanoate + Ammonia (R00996, EC 4.3.1.19). Catalysed by threonine dehydratase: AFK65_00865.
* 3-Methyl-2-oxobutanoic acid <=> L-Valine. L-Valine + Pyruvate <=> 3-Methyl-2-oxobutanoic acid + L-Alanine (R01215, EC 2.6.1.66). Catalysed by valine--pyruvate aminotransferase: avtA (AFK65_19075); alanine-synthesizing transaminase: AFK65_13715.
* L-Leucine <=> 4-Methyl-2-oxopentanoate. L-Leucine + 2-Oxoglutarate <=> 4-Methyl-2-oxopentanoate + L-Glutamate (R01090, EC 2.6.1.42). Catalysed by branched-chain amino acid aminotransferase: AFK65_00855.

[Compounds on the reference map, across all species]
Pyruvate; Acetyl-CoA; 2-Oxobutanoate; L-Leucine; 3-Methyl-2-oxobutanoic acid; L-Valine; L-Threonine; 4-Methyl-2-oxopentanoate; L-Isoleucine; (S)-3-Methyl-2-oxopentanoic acid; 2-Methylmaleate; alpha-Isopropylmalate; (R)-2-Methylmalate; 2-Isopropylmaleate; 3-Hydroxy-3-methyl-2-oxobutanoic acid; (2S)-2-Isopropyl-3-oxosuccinate; (R)-2,3-Dihydroxy-3-methylbutanoate; (2R,3S)-3-Isopropylmalate; (S)-2-Aceto-2-hydroxybutanoate; (R)-2,3-Dihydroxy-3-methylpentanoate; (S)-2-Acetolactate; D-erythro-3-Methylmalate; (R)-3-Hydroxy-3-methyl-2-oxopentanoate

The pathway described above: Valine, leucine and isoleucine biosynthesis - Cronobacter universalis
KEGG pathway cui00290
Class: Metabolism > Amino acid metabolism

[Modules complete in this genome]
* Valine/isoleucine biosynthesis, pyruvate => valine / 2-oxobutanoate => isoleucine (M00019)
* Isoleucine biosynthesis, threonine => 2-oxobutanoate => isoleucine (M00570)
* Leucine biosynthesis, 2-oxoisovalerate => 2-oxoisocaproate (M00432)

[Related pathways]
* Glycine, serine and threonine metabolism; Valine, leucine and isoleucine degradation; Pyruvate metabolism
